A KEGG organism pathway
Organism: Bacillus subtilis subsp. subtilis 168 (Prokaryotes > Bacteria > Bacilli > Bacillus)

## Reactions
  UDP-N-acetyl-alpha-D-glucosamine => UDP-N-acetyl-3-(1-carboxyvinyl)-D-glucosamine. Phosphoenolpyruvate + UDP-N-acetyl-alpha-D-glucosamine <=> UDP-N-acetyl-3-(1-carboxyvinyl)-D-glucosamine + Orthophosphate (R00660, EC 2.5.1.7). Catalysed by UDP-N-acetylglucosamine 1-carboxyvinyltransferase: murAA (BSU36760), murAB (BSU37100).
  UDP-N-acetyl-3-(1-carboxyvinyl)-D-glucosamine => UDP-N-acetylmuramate. UDP-N-acetylmuramate + NAD+ <=> UDP-N-acetyl-3-(1-carboxyvinyl)-D-glucosamine + NADH + H+ (R03191, EC 1.3.1.98). Catalysed by UDP-N-acetylmuramate dehydrogenase: murB (BSU15230).
  UDP-N-acetylmuramate => UDP-N-acetylmuramoyl-L-alanine. ATP + UDP-N-acetylmuramate + L-Alanine <=> ADP + Orthophosphate + UDP-N-acetylmuramoyl-L-alanine (R03193, EC 6.3.2.8). Catalysed by UDP-N-acetylmuramate--alanine ligase: murC (BSU29790).
  UDP-N-acetylmuramoyl-L-alanine => UDP-N-acetylmuramoyl-L-alanyl-D-glutamate. ATP + UDP-N-acetylmuramoyl-L-alanine + D-Glutamate <=> ADP + Orthophosphate + UDP-N-acetylmuramoyl-L-alanyl-D-glutamate (R02783, EC 6.3.2.9). Catalysed by UDP-N-acetylmuramoylalanine--D-glutamate ligase: murD (BSU15200).
  UDP-N-acetylmuramoyl-L-alanyl-gamma-D-glutamyl-L-lysine + D-Alanyl-D-alanine => UDPMurNAc(oyl-L-Ala-D-gamma-Glu-L-Lys-D-Ala-D-Ala). ATP + UDP-N-acetylmuramoyl-L-alanyl-gamma-D-glutamyl-L-lysine + D-Alanyl-D-alanine <=> ADP + Orthophosphate + UDPMurNAc(oyl-L-Ala-D-gamma-Glu-L-Lys-D-Ala-D-Ala) (R04573, EC 6.3.2.10). Catalysed by UDP-N-acetylmuramoyl-tripeptide--D-alanyl-D-alanine ligase: murF (BSU04570).
  UDPMurNAc(oyl-L-Ala-D-gamma-Glu-L-Lys-D-Ala-D-Ala) + di-trans,poly-cis-Undecaprenyl phosphate => MurAc(oyl-L-Ala-D-gamma-Glu-L-Lys-D-Ala-D-Ala)-diphospho-undecaprenol. UDPMurNAc(oyl-L-Ala-D-gamma-Glu-L-Lys-D-Ala-D-Ala) + di-trans,poly-cis-Undecaprenyl phosphate <=> UMP + MurAc(oyl-L-Ala-D-gamma-Glu-L-Lys-D-Ala-D-Ala)-diphospho-undecaprenol (R05629, EC 2.7.8.13). Catalysed by phospho-N-acetylmuramoyl-pentapeptide-transferase: mraY (BSU15190).
  MurAc(oyl-L-Ala-D-gamma-Glu-L-Lys-D-Ala-D-Ala)-diphospho-undecaprenol => Undecaprenyl-diphospho-N-acetylmuramoyl-(N-acetylglucosamine)-L-alanyl-gamma-D-glutamyl-L-lysyl-D-alanyl-D-alanine. MurAc(oyl-L-Ala-D-gamma-Glu-L-Lys-D-Ala-D-Ala)-diphospho-undecaprenol + UDP-N-acetyl-alpha-D-glucosamine <=> Undecaprenyl-diphospho-N-acetylmuramoyl-(N-acetylglucosamine)-L-alanyl-gamma-D-glutamyl-L-lysyl-D-alanyl-D-alanine + UDP (R05662, EC 2.4.1.227). Catalysed by UDP-N-acetylglucosamine--N-acetylmuramyl-(pentapeptide) pyrophosphoryl-undecaprenol N-acetylglucosamine transferase: murG (BSU15220).
  UDP-N-acetylmuramoyl-L-alanyl-D-glutamate => UDP-N-acetylmuramoyl-L-alanyl-gamma-D-glutamyl-meso-2,6-diaminopimelate. ATP + UDP-N-acetylmuramoyl-L-alanyl-D-glutamate + meso-2,6-Diaminoheptanedioate <=> ADP + Orthophosphate + UDP-N-acetylmuramoyl-L-alanyl-gamma-D-glutamyl-meso-2,6-diaminopimelate (R02788, EC 6.3.2.13). Catalysed by UDP-N-acetylmuramoyl-L-alanyl-D-glutamate--2,6-diaminopimelate ligase: murE (BSU15180).
  UDP-N-acetylmuramoyl-L-alanyl-gamma-D-glutamyl-meso-2,6-diaminopimelate + D-Alanyl-D-alanine => UDP-N-acetylmuramoyl-L-alanyl-D-glutamyl-6-carboxy-L-lysyl-D-alanyl-D-alanine. ATP + UDP-N-acetylmuramoyl-L-alanyl-gamma-D-glutamyl-meso-2,6-diaminopimelate + D-Alanyl-D-alanine <=> ADP + Orthophosphate + UDP-N-acetylmuramoyl-L-alanyl-D-glutamyl-6-carboxy-L-lysyl-D-alanyl-D-alanine (R04617, EC 6.3.2.10). Catalysed by UDP-N-acetylmuramoyl-tripeptide--D-alanyl-D-alanine ligase: murF.
  UDP-N-acetylmuramoyl-L-alanyl-D-glutamyl-6-carboxy-L-lysyl-D-alanyl-D-alanine + di-trans,poly-cis-Undecaprenyl phosphate => Undecaprenyl-diphospho-N-acetylmuramoyl-L-alanyl-D-glutamyl-meso-2,6-diaminopimeloyl-D-alanyl-D-alanine. UDP-N-acetylmuramoyl-L-alanyl-D-glutamyl-6-carboxy-L-lysyl-D-alanyl-D-alanine + di-trans,poly-cis-Undecaprenyl phosphate <=> UMP + Undecaprenyl-diphospho-N-acetylmuramoyl-L-alanyl-D-glutamyl-meso-2,6-diaminopimeloyl-D-alanyl-D-alanine (R05630, EC 2.7.8.13). Catalysed by phospho-N-acetylmuramoyl-pentapeptide-transferase: mraY.
  Undecaprenyl-diphospho-N-acetylmuramoyl-L-alanyl-D-glutamyl-meso-2,6-diaminopimeloyl-D-alanyl-D-alanine => Undecaprenyl-diphospho-N-acetylmuramoyl-(N-acetylglucosamine)-L-alanyl-D-glutamyl-meso-2,6-diaminopimeloyl-D-alanyl-D-alanine. Undecaprenyl-diphospho-N-acetylmuramoyl-L-alanyl-D-glutamyl-meso-2,6-diaminopimeloyl-D-alanyl-D-alanine + UDP-N-acetyl-alpha-D-glucosamine <=> Undecaprenyl-diphospho-N-acetylmuramoyl-(N-acetylglucosamine)-L-alanyl-D-glutamyl-meso-2,6-diaminopimeloyl-D-alanyl-D-alanine + UDP (R05032, EC 2.4.1.227). Catalysed by UDP-N-acetylglucosamine--N-acetylmuramyl-(pentapeptide) pyrophosphoryl-undecaprenol N-acetylglucosamine transferase: murG.
  UDP-N-acetyl-3-(1-carboxyvinyl)-D-glucosamine => UDP-N-acetylmuramate. UDP-N-acetylmuramate + NADP+ <=> UDP-N-acetyl-3-(1-carboxyvinyl)-D-glucosamine + NADPH + H+ (R03192, EC 1.3.1.98). Catalysed by UDP-N-acetylmuramate dehydrogenase: murB.
  D-Alanine <=> D-Alanyl-D-alanine. ATP + 2 D-Alanine <=> ADP + Orthophosphate + D-Alanyl-D-alanine (R01150, EC 6.3.2.4). Catalysed by D-alanine-D-alanine ligase: ddl (BSU04560).
  di-trans,poly-cis-Undecaprenol => di-trans,poly-cis-Undecaprenyl phosphate. ATP + di-trans,poly-cis-Undecaprenol <=> ADP + di-trans,poly-cis-Undecaprenyl phosphate (R05626, EC 2.7.1.66). Catalysed by undecaprenol kinase: dgkA (BSU25310).
  trans,trans-Farnesyl diphosphate => di-trans,poly-cis-Undecaprenyl diphosphate. trans,trans-Farnesyl diphosphate + 8 Isopentenyl diphosphate <=> di-trans,poly-cis-Undecaprenyl diphosphate + 8 Diphosphate (R06447, EC 2.5.1.31). Catalysed by undecaprenyl diphosphate synthase: uppS (BSU16530).
  di-trans,poly-cis-Undecaprenyl diphosphate => di-trans,poly-cis-Undecaprenyl phosphate. di-trans,poly-cis-Undecaprenyl diphosphate + H2O <=> di-trans,poly-cis-Undecaprenyl phosphate + Orthophosphate (R05627, EC 3.6.1.27). Catalysed by undecaprenyl-diphosphatase: yubB (BSU31150); undecaprenyl-diphosphatase: bcrC (BSU36530).

## Other genes on the map
  ponA (BSU22320): penicillin-binding protein 1A/1B [K05366; EC 2.4.99.28, 3.4.16.4]
  pbpF (BSU10110): penicillin-binding protein 1F [K12555; EC 2.4.99.28, 3.4.16.4]
  pbpD (BSU31490): penicillin-binding protein 4 [K18770; EC 2.4.99.28, 3.4.16.4]
  pbpG (BSU37510): penicillin-binding protein 2D [K21464; EC 2.4.99.28, 3.4.16.4]
  ftsW (BSU14850): lipid II flippase FtsW [K03588; EC 2.4.99.28]
  spoVE (BSU15210): stage V sporulation protein E [K03588; EC 2.4.99.28]
  rodA (BSU38120): rod shape-determining protein RodA [K05837; EC 2.4.99.28]
  pbpB (BSU15160): penicillin-binding protein 2B [K08724]
  spoVD (BSU15170): stage V sporulation protein D [K08384]
  pbpA (BSU25000): hypothetical protein [K21465]
  pbpH (BSU13980): penicillin-binding enzyme for formation of rod-shaped peptidoglycan cell wall [K21466]
  dacA (BSU00100): D-alanyl-D-alanine carboxypeptidase DacA [K07258; EC 3.4.16.4]
  dacB (BSU23190): D-alanyl-D-alanine carboxypeptidase DacB [K07258; EC 3.4.16.4]
  dacF (BSU23480): D-alanyl-D-alanine carboxypeptidase DacF [K07258; EC 3.4.16.4]
  dacC (BSU18350): D-alanyl-D-alanine carboxypeptidase DacC [K07259; EC 3.4.16.4, 3.4.21.-]
  ybbE (BSU01670): hypothetical protein [K21469; EC 3.4.16.4]
  yodJ (BSU19620): carboxypeptidase YodJ [K07260; EC 3.4.17.14]

## Compounds on the reference map, across all species
UDP-N-acetyl-alpha-D-glucosamine; D-Alanine; trans,trans-Farnesyl diphosphate; UDP-N-acetylmuramoyl-L-alanyl-D-glutamate; D-Alanyl-D-alanine; UDP-N-acetylmuramate; UDP-N-acetylmuramoyl-L-alanine; di-trans,poly-cis-Undecaprenyl diphosphate; UDP-N-acetyl-3-(1-carboxyvinyl)-D-glucosamine; UDPMurNAc(oyl-L-Ala-D-gamma-Glu-L-Lys-D-Ala-D-Ala); MurAc(oyl-L-Ala-D-gamma-Glu-L-Lys-D-Ala-D-Ala)-diphospho-undecaprenol; UDP-N-acetylmuramoyl-L-alanyl-gamma-D-glutamyl-meso-2,6-diaminopimelate; UDP-N-acetylmuramoyl-L-alanyl-D-glutamyl-6-carboxy-L-lysyl-D-alanyl-D-alanine; UDP-N-acetylmuramoyl-L-alanyl-gamma-D-glutamyl-L-lysine; Undecaprenyl-diphospho-N-acetylmuramoyl-(N-acetylglucosamine)-L-alanyl-gamma-D-glutamyl-L-lysyl-D-alanyl-D-alanine; Undecaprenyl-diphospho-N-acetylmuramoyl-(N-acetylglucosamine)-L-alanyl-D-isoglutaminyl-L-lysyl-D-alanyl-D-alanine; Undecaprenyl-diphospho-N-acetylmuramoyl-(N-acetylglucosamine)-L-alanyl-D-isoglutaminyl-L-lysyl-(glycyl)5-D-alanyl-D-alanine; Crosslinked peptidoglycan; Undecaprenyl-diphospho-N-acetylmuramoyl-L-alanyl-D-glutamyl-meso-2,6-diaminopimeloyl-D-alanyl-D-alanine; Undecaprenyl-diphospho-N-acetylmuramoyl-(N-acetylglucosamine)-L-alanyl-D-glutamyl-meso-2,6-diaminopimeloyl-D-alanyl-D-alanine; Undecaprenyl-diphospho-N-acetylmuramoyl-(N-acetylglucosamine)-L-alanyl-D-isoglutaminyl-L-lysyl-(glycyl)-D-alanyl-D-alanine; Undecaprenyl-diphospho-N-acetylmuramoyl-(N-acetylglucosamine)-L-alanyl-D-isoglutaminyl-L-lysyl-(glycyl)3-D-alanyl-D-alanine; Undecaprenyl-diphospho-N-acetylmuramoyl-(N-acetylglucosamine)-L-alanyl-gamma-D-glutamyl-L-lysyl-(L-alanyl-L-alanyl)-D-alanyl-D-alanine; Undecaprenyl-diphospho-N-acetylmuramoyl-(N-acetylglucosamine)-L-alanyl-gamma-D-glutamyl-L-lysyl-(L-alanyl)-D-alanyl-D-alanine; di-trans,poly-cis-Undecaprenyl phosphate; di-trans,poly-cis-Undecaprenol; UDP-N-acetyl-alpha-D-muramoyl-L-alanyl-L-glutamate

This pathway is Peptidoglycan biosynthesis - Bacillus subtilis subsp. subtilis 168.
KEGG pathway bsu00550
Class: Metabolism > Glycan biosynthesis and metabolism

Peptidoglycan is a macromolecule made of long aminosugar strands cross-linked by short peptides. It forms the cell wall in bacteria surrounding the cytoplasmic membrane. The glycan strands are typically comprised of repeating N-acetylglucosamine (GlcNAc) and N-acetylmuramic acid (MurNAc) disaccharides. Each MurNAc is linked to a peptide of three to five amino acid residues. Disaccharide subunits are first assembled on the cytoplasmic side of the bacterial membrane on a polyisoprenoid anchor (lipid I and II). Polymerization of disaccharide subunits by transglycosylases and cross-linking of glycan strands by transpeptidases occur on the other side of the membrane. Bacterial cell wall biosynthesis inhibitors form a major class of antibiotics.

## Related pathways
  D-Amino acid metabolism; Amino sugar and nucleotide sugar metabolism; Terpenoid backbone biosynthesis

## References
  Bouhss A et al. The biosynthesis of peptidoglycan lipid-linked intermediates. FEMS Microbiol Rev 32:208-33 (2008) doi:10.1111/j.1574-6976.2007.00089.x
  Lloyd AJ et al. Characterization of tRNA-dependent peptide bond formation by MurM in the synthesis of Streptococcus pneumoniae peptidoglycan. J Biol Chem 283:6402-17 (2008) doi:10.1074/jbc.M708105200
  Barreteau H et al. Cytoplasmic steps of peptidoglycan biosynthesis. FEMS Microbiol Rev 32:168-207 (2008) doi:10.1111/j.1574-6976.2008.00104.x
  van Heijenoort J. Recent advances in the formation of the bacterial peptidoglycan monomer unit. Nat Prod Rep 18:503-19 (2001) doi:10.1039/a804532a
  van Heijenoort  J. Formation of the glycan chains in the synthesis of bacterial peptidoglycan. Glycobiology 11:25R-36R (2001) doi:10.1093/glycob/11.3.25R
